Organism: Enhydra lutris kenyoni. Proteins placed by automatic annotation (unreviewed entries).

Member: cholesterol monooxygenase (side-chain-cleaving) (EC 1.14.15.6). Genes: LOC111153362 (A0A2Y9K3H0)
  6 reduced [adrenodoxin] + cholesterol + 3 O2 + 6 H(+) = 4-methylpentanal + pregnenolone + 6 oxidized [adrenodoxin] + 4 H2O [RHEA:35739]
  2 reduced [adrenodoxin] + cholesterol + O2 + 2 H(+) = (22R)-hydroxycholesterol + 2 oxidized [adrenodoxin] + H2O [RHEA:34335]
  (20R,22R)-20,22-dihydroxycholesterol + 2 reduced [adrenodoxin] + O2 + 2 H(+) = 4-methylpentanal + pregnenolone + 2 oxidized [adrenodoxin] + 2 H2O [RHEA:34343]

Pathway: C21-steroid hormone metabolism (lipid metabolism) in Enhydra lutris kenyoni.
